L-proline degradation into L-glutamate in Kitasatospora viridis

Class: Amino-acid degradation. Proteins placed by automatic annotation (unreviewed entries).

Sub-pathway: L-glutamate from L-proline
Step 1 of 2: proline dehydrogenase (EC 1.5.5.2). Genes: FHX73_111179 (A0A561UDF6)
  L-proline + a quinone = (S)-1-pyrroline-5-carboxylate + a quinol + H(+) [RHEA:23784]
Step 2 of 2: L-glutamate gamma-semialdehyde dehydrogenase (EC 1.2.1.88). Genes: FHX73_111180 (A0A561UDF2), FHX73_113588 (A0A561UK55)
  L-glutamate 5-semialdehyde + NAD(+) + H2O = L-glutamate + NADH + 2 H(+) [RHEA:30235]
